# Phenylalanine, tyrosine and tryptophan biosynthesis - Puribacter membranae HTMS3
KEGG pathway pmem00400
Organism: Puribacter membranae HTMS3
The steps and any description are KEGG's general ones. This genome's genes are matched to them by orthology.
Only part of this genome's gene assignments is listed here.
Class: Metabolism > Amino acid metabolism

[Reactions]
* 2-Dehydro-3-deoxy-D-arabino-heptonate 7-phosphate => 3-Dehydroquinate. 2-Dehydro-3-deoxy-D-arabino-heptonate 7-phosphate <=> 3-Dehydroquinate + Orthophosphate (R03083, EC 4.2.3.4). Catalysed by 3-dehydroquinate synthase: aroB (HTMS3_13510).
* Phenylpyruvate <=> L-Phenylalanine. L-Phenylalanine + 2-Oxoglutarate <=> Phenylpyruvate + L-Glutamate (R00694, EC 2.6.1.9). Catalysed by histidinol-phosphate aminotransferase: hisC (HTMS3_16370).
* 3-(4-Hydroxyphenyl)pyruvate <=> L-Tyrosine. L-Tyrosine + 2-Oxoglutarate <=> 3-(4-Hydroxyphenyl)pyruvate + L-Glutamate (R00734, EC 2.6.1.9). Catalysed by histidinol-phosphate aminotransferase: hisC.
